# Carbohydrate metabolism > sorbitol metabolism > sorbitol dehydrogenase

Organism: Chenopodium quinoa
Source: MapMan bin assignment (PLAZA 5.0)

Genes assigned to this bin (8):
- LOC110712843 (sorbitol dehydrogenase-like)
- AUR62034794
- AUR62029538
- LOC110710556 (sorbitol dehydrogenase-like)
- AUR62016045
- AUR62034799
- AUR62029537
- LOC110729727 (sorbitol dehydrogenase-like)

Identifier: 3.5.2
Parent bin: Carbohydrate metabolism > sorbitol metabolism
